One subsystem of AGORA2 Bacteroides uniformis ERR2230138, a genome-scale metabolic model of Bacteroides uniformis ERR2230138, version 2.01: 4 reactions and 7 genes.

reaction | equation | compartment | EC | gene rule | PMID
Oxaloacetate Decarboxylase | H+ + Oxaloacetate → CO2 + Pyruvate | cytosol | 1.1.1.38, 1.1.1.40, 4.1.1.-, 4.1.1.3 | ERR2230138.contigs.RAST.CDS.1939 or (ERR2230138.contigs.RAST.CDS.2061 or ERR2230138.contigs.RAST.CDS.1938) or (ERR2230138.contigs.RAST.CDS.1937 or ERR2230138.contigs.RAST.CDS.3431) | -
ATP:(R)-Glycerate 3-Phosphotransferase Ec:2.7.1.31 | ATP + D-glycerate → 3-Phospho-D-glycerate + ADP + H+ | cytosol | 2.7.1.31 | ERR2230138.contigs.RAST.CDS.2128 | -
Isocitrate:NADP+ Oxidoreductase (Decarboxylating) Ec:1.1.1.42 | Isocitrate + NADP+ ⇌ oxalatosuccinate(3-) + H+ + NADPH | cytosol | 1.1.1.42 | ERR2230138.contigs.RAST.CDS.3296 | -
Oxalosuccinate:NADP+ Oxidoreductase (Decarboxylating) Ec:1.1.1.42 | oxalatosuccinate(3-) + H+ → 2-Oxoglutarate + CO2 | cytosol | 1.1.1.42 | ERR2230138.contigs.RAST.CDS.3296 | -

Genes: ERR2230138.contigs.RAST.CDS.1939, ERR2230138.contigs.RAST.CDS.2061, ERR2230138.contigs.RAST.CDS.1938, ERR2230138.contigs.RAST.CDS.1937, ERR2230138.contigs.RAST.CDS.3431, ERR2230138.contigs.RAST.CDS.3296, ERR2230138.contigs.RAST.CDS.2128

Subsystem: Unassigned